L-leucine biosynthesis in Streptomyces indicus

Class: Amino-acid biosynthesis. Proteins placed by automatic annotation (unreviewed entries).

Sub-pathway: L-leucine from 3-methyl-2-oxobutanoate
Step 1 of 4: 2-isopropylmalate synthase (EC 2.3.3.13). Genes: leuA (SAMN05421806_109125, A0A1G9DB79)
  3-methyl-2-oxobutanoate + acetyl-CoA + H2O = (2S)-2-isopropylmalate + CoA + H(+) [RHEA:21524]
Step 2 of 4: 3-isopropylmalate dehydratase (EC 4.2.1.33). Genes: leuD (SAMN05421806_102173, A0A1G8W0U2), leuC (SAMN05421806_102174, A0A1G8W1T5)
  (2R,3S)-3-isopropylmalate = (2S)-2-isopropylmalate [RHEA:32287]
Step 3 of 4: 3-isopropylmalate dehydrogenase (EC 1.1.1.85). Genes: leuB (SAMN05421806_102206, A0A1G8W4I1)
  (2R,3S)-3-isopropylmalate + NAD(+) = 4-methyl-2-oxopentanoate + CO2 + NADH [RHEA:32271]
Step 4 of 4: branched-chain-amino-acid transaminase (EC 2.6.1.42). Genes: SAMN05421806_102205 (A0A1G8W2Z7)
  L-valine + 2-oxoglutarate = 3-methyl-2-oxobutanoate + L-glutamate [RHEA:24813]
  L-isoleucine + 2-oxoglutarate = (S)-3-methyl-2-oxopentanoate + L-glutamate [RHEA:24801]
  L-leucine + 2-oxoglutarate = 4-methyl-2-oxopentanoate + L-glutamate [RHEA:18321]
